L-methionine biosynthesis via de novo pathway in Enterococcus gallinarum

Class: Amino-acid biosynthesis. Proteins placed by automatic annotation (unreviewed entries).

Sub-pathway: L-homoserine from L-aspartate
Step 1 of 3: aspartate kinase (EC 2.7.2.4). Genes: thrA (NCTC12360_02870, A0A366U568)
  L-aspartate + ATP = 4-phospho-L-aspartate + ADP [RHEA:23776]
Step 2 of 3: aspartate-semialdehyde dehydrogenase (EC 1.2.1.11). Genes: asd (NCTC12360_02754, A0A376H0C1)
  L-aspartate 4-semialdehyde + phosphate + NADP(+) = 4-phospho-L-aspartate + NADPH + H(+) [RHEA:24284]
Step 3 of 3: homoserine dehydrogenase (EC 1.1.1.3). Genes: hom (NCTC12360_00279, A0A376GV59)
  L-homoserine + NADP(+) = L-aspartate 4-semialdehyde + NADPH + H(+) [RHEA:15761]

Sub-pathway: O-acetyl-L-homoserine from L-homoserine
Step 1 of 1: homoserine O-acetyltransferase (EC 2.3.1.31). Genes: metA (NCTC12360_03673, A0A376H672)
  L-homoserine + acetyl-CoA = O-acetyl-L-homoserine + CoA [RHEA:13701]
